A KEGG organism pathway
Organism: Acinetobacter shaoyimingii (Prokaryotes > Bacteria > other Gammaproteobacteria > Acinetobacter)
Derived from the reference map by orthology, which does not show that the pathway is active here.

Reactions:
* 1D-myo-Inositol 3-phosphate => myo-Inositol. 1D-myo-Inositol 3-phosphate + H2O <=> myo-Inositol + Orthophosphate (R01187, EC 3.1.3.25). Catalysed by myo-inositol-1(or 4)-monophosphatase: G8E00_01965.
* 1-Phosphatidyl-D-myo-inositol => Inositol 1-phosphate. 1-Phosphatidyl-D-myo-inositol + H2O <=> Inositol 1-phosphate + 1,2-Diacyl-sn-glycerol (R03332, EC 3.1.4.3). Catalysed by phospholipase C: G8E00_00450.
* Inositol 1-phosphate => myo-Inositol. Inositol 1-phosphate + H2O <=> myo-Inositol + Orthophosphate (R01185, EC 3.1.3.25). Catalysed by myo-inositol-1(or 4)-monophosphatase: G8E00_01965.
* myo-Inositol <=> 2,4,6/3,5-Pentahydroxycyclohexanone. myo-Inositol + NAD+ <=> 2,4,6/3,5-Pentahydroxycyclohexanone + NADH + H+ (R01183, EC 1.1.1.18). Catalysed by myo-inositol 2-dehydrogenase / D-chiro-inositol 1-dehydrogenase: iolG (G8E00_11125).
* 2,4,6/3,5-Pentahydroxycyclohexanone <=> 3D-3,5/4-Trihydroxycyclohexane-1,2-dione. 2,4,6/3,5-Pentahydroxycyclohexanone <=> 3D-3,5/4-Trihydroxycyclohexane-1,2-dione + H2O (R02782, EC 4.2.1.44). Catalysed by inosose dehydratase: iolE (G8E00_11070).
* 3-Oxopropanoate => Acetyl-CoA. 3-Oxopropanoate + CoA + NAD+ <=> Acetyl-CoA + CO2 + NADH + H+ (R00705, EC 1.2.1.18, 1.2.1.27). Catalysed by malonate-semialdehyde dehydrogenase (acetylating) / methylmalonate-semialdehyde dehydrogenase: G8E00_07785.
* 3-Oxopropanoate => Acetyl-CoA. 3-Oxopropanoate + CoA + NADP+ <=> Acetyl-CoA + CO2 + NADPH + H+ (R00706, EC 1.2.1.18). Catalysed by malonate-semialdehyde dehydrogenase (acetylating) / methylmalonate-semialdehyde dehydrogenase: G8E00_07785.
* Glycerone phosphate => D-Glyceraldehyde 3-phosphate. D-Glyceraldehyde 3-phosphate <=> Glycerone phosphate (R01015, EC 5.3.1.1). Catalysed by triosephosphate isomerase (TIM): G8E00_14445.
* myo-Inositol 4-phosphate => myo-Inositol. myo-Inositol 4-phosphate + H2O <=> myo-Inositol + Orthophosphate (R01186, EC 3.1.3.25). Catalysed by myo-inositol-1(or 4)-monophosphatase: G8E00_01965.
* 1D-chiro-Inositol <=> 1-Keto-D-chiro-inositol. 1D-chiro-Inositol + NAD+ <=> 1-Keto-D-chiro-inositol + NADH + H+ (R09951, EC 1.1.1.369). Catalysed by myo-inositol 2-dehydrogenase / D-chiro-inositol 1-dehydrogenase: iolG.

Name of this pathway: Inositol phosphate metabolism - Acinetobacter shaoyimingii
KEGG pathway asha00562
Class: Metabolism > Carbohydrate metabolism
